Organism: Amycolatopsis japonica. Proteins placed by automatic annotation (unreviewed entries).

Member. Genes: pgsA (AJAP_16565, A0A075UUX7)
  a CDP-1,2-diacyl-sn-glycerol + 1D-myo-inositol 3-phosphate = a 1,2-diacyl-sn-glycero-3-phospho-(1D-myo-inositol-3-phosphate) + CMP + H(+) [RHEA:60504]
  1,2-di-(9Z-octadecenoyl)-sn-glycero-3-cytidine-5'-diphosphate + 1D-myo-inositol 3-phosphate = 1,2-di-(9Z-octadecenoyl)-sn-glycero-3-phospho-(1D-myo-inositol-3-phosphate) + CMP + H(+) [RHEA:61216]

Pathway: phosphatidylinositol phosphate biosynthesis (phospholipid metabolism) in Amycolatopsis japonica.
